Photosynthesis > CAM/C4 photosynthesis
Salvia bowleyana, MapMan bin assignment (PLAZA 5.0)

Identifier: 1.4
Parent bin: Photosynthesis
Child terms with annotated genes: Photosynthesis > CAM/C4 photosynthesis > phosphoenolpyruvate (PEP) carboxylase activity (7); Photosynthesis > CAM/C4 photosynthesis > NAD-dependent malate dehydrogenase (3)

Photosynthesis > CAM/C4 photosynthesis > phosphoenolpyruvate (PEP) carboxylase activity (7):
SalBow3G1992, SalBow6G5716, SalBow7G0668, SalBow7G1446, SalBow8G0667, SalBow8G2675, SalBow8G5204

Photosynthesis > CAM/C4 photosynthesis > NAD-dependent malate dehydrogenase (3):
- SalBow3G1141
- SalBow3G0767
- SalBow5G3911
